A KEGG organism pathway
Organism: Temperatibacter marinus (Prokaryotes > Bacteria > Alphaproteobacteria > Temperatibacter)
Genes are placed on KEGG's reference pathway by orthology. The organism may not use every step.

Interactions and regulation (reference wiring, genes placed by orthology)
* QGN29_03560 [pleC]/QGN29_06675 [pleC]/QGN29_09325 [pleC] activates QGN29_13020 [pleD] by phosphorylation.
* QGN29_03560 [pleC]/QGN29_06675 [pleC]/QGN29_09325 [pleC] inhibits QGN29_13025 [divK] by dephosphorylation.
* QGN29_13025 [divK] inhibits QGN29_11370 [cckA].
* QGN29_11370 [cckA] activates QGN29_10015 [chpT] by phosphorylation.
* QGN29_10015 [chpT] activates QGN29_00005 [ctrA] by phosphorylation.
* QGN29_00005 [ctrA] induces expression of QGN29_13025 [divK], QGN29_08495 [ftsQ], ftsZ, ftsA, ftsW, murG, QGN29_10475 [ccrM], QGN29_02875 [flp]/QGN29_13955 [flp] and QGN29_13020 [pleD].
* dnaA induces expression of QGN29_12200 [dnaB].
* lon inhibits QGN29_10475 [ccrM].
* The complex of clpP + clpX inhibits QGN29_00005 [ctrA].

Genes
* lon (QGN29_12765): endopeptidase La [K01338; EC 3.4.21.53]
* clpP (QGN29_12775): ATP-dependent Clp endopeptidase proteolytic subunit ClpP [K01358; EC 3.4.21.92]
* dnaA (QGN29_05370): chromosomal replication initiator protein DnaA [K02313]
* QGN29_12200: replicative DNA helicase [K02314; EC 5.6.2.3]
* QGN29_13020: PleD family two-component system response regulator [K02488; EC 2.7.7.65]
* murG (QGN29_08480): undecaprenyldiphospho-muramoylpentapeptide beta-N-acetylglucosaminyltransferase [K02563; EC 2.4.1.227]
* QGN29_02875: Flp family type IVb pilin [K02651]
* QGN29_13955: Flp family type IVb pilin [K02651]
* ftsZ (QGN29_08505): cell division protein FtsZ [K03531]
* clpX (QGN29_12770): ATP-dependent Clp protease ATP-binding subunit ClpX [K03544]
* ftsW (QGN29_08475): putative lipid II flippase FtsW [K03588; EC 2.4.99.28]
* QGN29_08495: FtsQ-type POTRA domain-containing protein [K03589]
* ftsA (QGN29_08500): cell division protein FtsA [K03590]
* QGN29_03560: HAMP domain-containing sensor histidine kinase [K07716; EC 2.7.13.3]
* QGN29_06675: HAMP domain-containing sensor histidine kinase [K07716; EC 2.7.13.3]
* QGN29_09325: HAMP domain-containing sensor histidine kinase [K07716; EC 2.7.13.3]
* QGN29_13025: response regulator [K11443]
* rseP (QGN29_12555): RIP metalloprotease RseP [K11749; EC 3.4.24.-]
* QGN29_10475: site-specific DNA-methyltransferase [K13581; EC 2.1.1.72]
* QGN29_00005: response regulator transcription factor [K13584]
* QGN29_11370: response regulator [K13587; EC 2.7.13.3]
* QGN29_10015: histidine phosphotransferase family protein [K13588]

The pathway described above: Cell cycle - Caulobacter - Temperatibacter marinus
KEGG pathway tmk04112
Class: Cellular Processes > Cell growth and death
